Organism: Oryza brachyantha
Source: MapMan bin assignment (PLAZA 5.0)

SCC2-SCC4 adherin complex (2):
- LOC102718188 (sister chromatid cohesion protein SCC2)
- OB04G16330

Adherin-recruiting kinase (1):
- OB10G25820

MapMan bin: Cell cycle organisation > mitosis and meiosis > sister chromatid separation > cohesin loading
Identifier: 13.3.4.2
Parent bin: Cell cycle organisation > mitosis and meiosis > sister chromatid separation
Child terms with annotated genes: Cell cycle organisation > mitosis and meiosis > sister chromatid separation > cohesin loading > SCC2-SCC4 adherin complex (2); Cell cycle organisation > mitosis and meiosis > sister chromatid separation > cohesin loading > adherin-recruiting kinase (CDC7) (1)
